2-deoxy-D-ribose 1-phosphate degradation in Nitrospira defluvii

Class: Carbohydrate degradation. Proteins placed by automatic annotation (unreviewed entries).

Sub-pathway: D-glyceraldehyde 3-phosphate and acetaldehyde from 2-deoxy-alpha-D-ribose 1-phosphate
Step 2 of 2: deoxyribose-phosphate aldolase (EC 4.1.2.4). Genes: deoC (NIDE1710, D8PDY4)
  2-deoxy-D-ribose 5-phosphate = D-glyceraldehyde 3-phosphate + acetaldehyde [RHEA:12821]
